CTP biosynthesis via de novo pathway in Alcaligenes pakistanensis

Class: Pyrimidine metabolism. Proteins placed by automatic annotation (unreviewed entries).

Sub-pathway: UDP from UMP (UMPK route)
Step 1 of 1: UMP kinase (EC 2.7.4.22). Genes: pyrH (GCM10010096_01630, A0A8H9IGW8)
  UMP + ATP = UDP + ADP [RHEA:24400]

Sub-pathway: CTP from UDP
Step 2 of 2: CTP synthase (glutamine hydrolyzing) (EC 6.3.4.2). Genes: pyrG (GCM10010096_06800, A0A8H9IMM6)
  UTP + L-glutamine + ATP + H2O = CTP + L-glutamate + ADP + phosphate + 2 H(+) [RHEA:26426]
  UTP + NH4(+) + ATP = CTP + ADP + phosphate + 2 H(+) [RHEA:16597]
  L-glutamine + H2O = L-glutamate + NH4(+) [RHEA:15889]
